Organism: Tengunoibacter tsumagoiensis. Proteins placed by automatic annotation (unreviewed entries).

Member: acyl phosphate:glycerol-3-phosphate acyltransferase (EC 2.3.1.275). Genes: plsY2 (KTT_40130, A0A402A4S0)
  an acyl phosphate + sn-glycerol 3-phosphate = a 1-acyl-sn-glycero-3-phosphate + phosphate [RHEA:34075]
Member: phosphate acyltransferase (EC 2.3.1.274). Genes: plsX (KTT_01560, A0A401ZTW3)
  a fatty acyl-[ACP] + phosphate = an acyl phosphate + holo-[ACP] [RHEA:42292]

Pathway: phospholipid metabolism (lipid metabolism) in Tengunoibacter tsumagoiensis.
